Organism: Spirodela polyrhiza
Source: MapMan bin assignment (PLAZA 5.0)

Genes assigned to this bin (1):
- Spipo6G0021000

MapMan bin: Cellular respiration > tricarboxylic acid cycle > isocitrate dehydrogenase heterodimer > catalytic component
Identifier: 2.3.3.1
Parent bin: Cellular respiration > tricarboxylic acid cycle > isocitrate dehydrogenase heterodimer
